Chorismate biosynthesis in Yeosuana aromativorans

Class: Metabolic intermediate biosynthesis. Proteins placed by automatic annotation (unreviewed entries).

Sub-pathway: chorismate from D-erythrose 4-phosphate and phosphoenolpyruvate
Step 3 of 7: 3-dehydroquinate dehydratase (EC 4.2.1.10). Genes: aroQ (GCM10007962_28650, A0A8J3BSN3)
  3-dehydroquinate = 3-dehydroshikimate + H2O [RHEA:21096]
Step 5 of 7: shikimate kinase (EC 2.7.1.71). Genes: aroK (GCM10007962_18060, A0A8J3BJK5)
  shikimate + ATP = 3-phosphoshikimate + ADP + H(+) [RHEA:13121]
Step 6 of 7: 3-phosphoshikimate 1-carboxyvinyltransferase (EC 2.5.1.19). Genes: aroA (GCM10007962_02000, A0A8J3FDI6)
  3-phosphoshikimate + phosphoenolpyruvate = 5-O-(1-carboxyvinyl)-3-phosphoshikimate + phosphate [RHEA:21256]
Step 7 of 7: chorismate synthase (EC 4.2.3.5). Genes: aroC (GCM10007962_23210, A0A8J3BQB3)
  5-O-(1-carboxyvinyl)-3-phosphoshikimate = chorismate + phosphate [RHEA:21020]
